Polypeptide chain elongation in Fructobacillus ficulneus

Class: Protein biosynthesis. Proteins placed by automatic annotation (unreviewed entries).

Other members. Genes: efp (FFIC_231670, A0A0K8MGL9)
